Amino acid metabolism > biosynthesis > glutamate family > glutamate-derived amino acids > gamma-aminobutyrate (GABA)
Eucalyptus grandis, MapMan bin assignment (PLAZA 5.0)

Identifier: 4.1.1.1.3
Parent bin: Amino acid metabolism > biosynthesis > glutamate family > glutamate-derived amino acids
Child terms with annotated genes: Amino acid metabolism > biosynthesis > glutamate family > glutamate-derived amino acids > gamma-aminobutyrate (GABA) > glutamate decarboxylase (3)

Amino acid metabolism > biosynthesis > glutamate family > glutamate-derived amino acids > gamma-aminobutyrate (GABA) > glutamate decarboxylase (3):
- LOC104456398 (glutamate decarboxylase)
- LOC104432993 (glutamate decarboxylase 4)
- LOC104449756 (glutamate decarboxylase)
